Organism: Miscanthus sinensis
Source: MapMan bin assignment (PLAZA 5.0)

Genes assigned to this bin (7):
Misin19G180700, Misin03G096500, Misin04G108800, Misin07G080800, Misin06G112800, Misin06G236600, Misin03G210400

MapMan bin: Protein homeostasis > proteolysis > serine-type peptidase activities > S8-class protease (subtilisin) families > protease (SBT5)
Identifier: 19.4.2.1.5
Parent bin: Protein homeostasis > proteolysis > serine-type peptidase activities > S8-class protease (subtilisin) families
